Organism: Penicillium flavigenum. Proteins placed by automatic annotation (unreviewed entries).

Other members. Genes: PENFLA_c073G04573 (A0A1V6SBA6), PENFLA_c067G06255 (A0A1V6SEC9), PENFLA_c046G03040 (A0A1V6SHQ3), PENFLA_c043G08503 (A0A1V6SJ97), PENFLA_c027G01963 (A0A1V6SSB7), PENFLA_c010G03426 (A0A1V6TE57), PENFLA_c005G02942 (A0A1V6TPT0), PENFLA_c004G06558 (A0A1V6TTY9), PENFLA_c004G06025 (A0A1V6TUJ5), PENFLA_c002G04867 (A0A1V6TXM0)

Pathway: L-arabinan degradation (glycan metabolism) in Penicillium flavigenum.
